1,6-anhydro-N-acetylmuramate degradation in Pelomicrobium methylotrophicum

Class: Amino-sugar metabolism. Proteins placed by automatic annotation (unreviewed entries).

Member: anhydro-N-acetylmuramic acid kinase (EC 2.7.1.170). Genes: anmK (FR698_15100, A0A5C7ETR9)
  1,6-anhydro-N-acetyl-beta-muramate + ATP + H2O = N-acetyl-D-muramate 6-phosphate + ADP + H(+) [RHEA:24952]
